L-leucine biosynthesis in Oscillibacter hominis

Class: Amino-acid biosynthesis. Proteins placed by automatic annotation (unreviewed entries).

Sub-pathway: L-leucine from 3-methyl-2-oxobutanoate
Step 1 of 4: 2-isopropylmalate synthase (EC 2.3.3.13). Genes: leuA (H8790_11310, A0A7G9B391)
  3-methyl-2-oxobutanoate + acetyl-CoA + H2O = (2S)-2-isopropylmalate + CoA + H(+) [RHEA:21524]
Step 2 of 4: 3-isopropylmalate dehydratase (EC 4.2.1.33). Genes: leuC (H8790_11315, A0A7G9B392), leuD (H8790_11320, A0A7G9B393), leuC (H8790_00735, A0A7G9B4Y3), leuD (H8790_00740, A0A7G9B4Y4)
  (2R,3S)-3-isopropylmalate = (2S)-2-isopropylmalate [RHEA:32287]
Step 3 of 4: 3-isopropylmalate dehydrogenase (EC 1.1.1.85). Genes: leuB (H8790_11325, A0A7G9B394)
  (2R,3S)-3-isopropylmalate + NAD(+) = 4-methyl-2-oxopentanoate + CO2 + NADH [RHEA:32271]
Step 4 of 4: branched-chain-amino-acid transaminase (EC 2.6.1.42). Genes: H8790_09030 (A0A7G9B8J0)
  L-leucine + 2-oxoglutarate = 4-methyl-2-oxopentanoate + L-glutamate [RHEA:18321]
  L-valine + 2-oxoglutarate = 3-methyl-2-oxobutanoate + L-glutamate [RHEA:24813]
  L-isoleucine + 2-oxoglutarate = (S)-3-methyl-2-oxopentanoate + L-glutamate [RHEA:24801]
